Organism: Brevibacterium jeotgali. Proteins placed by automatic annotation (unreviewed entries).

Other members. Genes: lspA (BJEO58_02169, A0A2H1L6P9)

Pathway: lipoprotein biosynthesis (signal peptide cleavage) (protein modification) in Brevibacterium jeotgali.
